Glycine biosynthesis in Francisella frigiditurris

Class: Amino-acid biosynthesis. Proteins placed by automatic annotation (unreviewed entries).

Sub-pathway: glycine from L-serine
Step 1 of 1: glycine hydroxymethyltransferase (EC 2.1.2.1). Genes: glyA (KX01_1682, A0A1J0KVN1)
  (6R)-5,10-methylene-5,6,7,8-tetrahydrofolate + glycine + H2O = (6S)-5,6,7,8-tetrahydrofolate + L-serine [RHEA:15481]
